L-histidine biosynthesis in Caballeronia sordidicola

Class: Amino-acid biosynthesis. Proteins placed by automatic annotation (unreviewed entries).

Sub-pathway: L-histidine from 5-phospho-alpha-D-ribose 1-diphosphate
Step 1 of 9: ATP phosphoribosyltransferase (EC 2.4.2.17). Genes: hisG (AWB64_05224, A0A158I0P2), hisG (BSU04_44160, A0A226WMD0), hisG (PAMC26510_24310, A0A242M9R8)
  1-(5-phospho-beta-D-ribosyl)-ATP + diphosphate = 5-phospho-alpha-D-ribose 1-diphosphate + ATP [RHEA:18473]
Step 2 of 9: phosphoribosyl-ATP diphosphatase (EC 3.6.1.31). Genes: hisE (AWB64_05233, A0A158HZ40), hisE (BSU04_44120, A0A226WLB7), hisE (PAMC26510_24265, A0A242MIG4)
  1-(5-phospho-beta-D-ribosyl)-ATP + H2O = 1-(5-phospho-beta-D-ribosyl)-5'-AMP + diphosphate + H(+) [RHEA:22828]
Step 3 of 9: phosphoribosyl-AMP cyclohydrolase (EC 3.5.4.19); phosphoribosyl-ATP diphosphatase (EC 3.6.1.31). Genes: hisI (AWB64_05232, A0A158HZP5)
  1-(5-phospho-beta-D-ribosyl)-5'-AMP + H2O = 1-(5-phospho-beta-D-ribosyl)-5-[(5-phospho-beta-D-ribosylamino)methylideneamino]imidazole-4-carboxamide [RHEA:20049]
  1-(5-phospho-beta-D-ribosyl)-ATP + H2O = 1-(5-phospho-beta-D-ribosyl)-5'-AMP + diphosphate + H(+) [RHEA:22828]
Step 4 of 9: 1-(5-phosphoribosyl)-5-[(5-phosphoribosylamino)methylideneamino]imidazole-4-carboxamide isomerase (EC 5.3.1.16). Genes: hisA (AWB64_05230, A0A158I0V5), hisA (BSU04_44130, A0A226WL93), hisA (PAMC26510_24280, A0A242MBD8)
  1-(5-phospho-beta-D-ribosyl)-5-[(5-phospho-beta-D-ribosylamino)methylideneamino]imidazole-4-carboxamide = 5-[(5-phospho-1-deoxy-D-ribulos-1-ylimino)methylamino]-1-(5-phospho-beta-D-ribosyl)imidazole-4-carboxamide [RHEA:15469]
Step 5 of 9: imidazole glycerol-phosphate synthase (EC 4.3.2.10). Genes: hisF (AWB64_05231, A0A158I0W4)
  5-[(5-phospho-1-deoxy-D-ribulos-1-ylimino)methylamino]-1-(5-phospho-beta-D-ribosyl)imidazole-4-carboxamide + L-glutamine = D-erythro-1-(imidazol-4-yl)glycerol 3-phosphate + 5-amino-1-(5-phospho-beta-D-ribosyl)imidazole-4-carboxamide + L-glutamate + H(+) [RHEA:24793]
Step 5 of 9: imidazole glycerol-phosphate synthase (EC 4.3.2.10); glutaminase (EC 3.5.1.2). Genes: hisH (AWB64_05229, A0A158I0U4), hisH (BSU04_44135, A0A226WLB2), hisH (PAMC26510_24285, A0A242MI43)
  5-[(5-phospho-1-deoxy-D-ribulos-1-ylimino)methylamino]-1-(5-phospho-beta-D-ribosyl)imidazole-4-carboxamide + L-glutamine = D-erythro-1-(imidazol-4-yl)glycerol 3-phosphate + 5-amino-1-(5-phospho-beta-D-ribosyl)imidazole-4-carboxamide + L-glutamate + H(+) [RHEA:24793]
  L-glutamine + H2O = L-glutamate + NH4(+) [RHEA:15889]
Step 6 of 9: imidazoleglycerol-phosphate dehydratase (EC 4.2.1.19). Genes: hisB (AWB64_05227, A0A158HZ89), hisB (BSU04_44145, A0A226WMI0), hisB (PAMC26510_24295, A0A242MA35)
  D-erythro-1-(imidazol-4-yl)glycerol 3-phosphate = 3-(imidazol-4-yl)-2-oxopropyl phosphate + H2O [RHEA:11040]
Step 7 of 9: histidinol-phosphate transaminase (EC 2.6.1.9). Genes: hisC (AWB64_00768, A0A158F5I7), hisC (AWB64_02934, A0A158GJ14), hisC (AWB64_03009, A0A158GKG1), hisC (AWB64_05226, A0A158I033), hisC (BSU04_44150, A0A226WN04), hisC (BSU04_39125, A0A226WP46), hisC (BSU04_27690, A0A226WVM7), hisC (BSU04_17675, A0A226X1P4), hisC (BSU04_16670, A0A226X1Z5), hisC (PAMC26510_37315, A0A242M475), hisC (PAMC26510_24300, A0A242MI38), hisC (PAMC26510_22555, A0A242ML33), hisC (PAMC26510_18335, A0A242MPX4)
  L-histidinol phosphate + 2-oxoglutarate = 3-(imidazol-4-yl)-2-oxopropyl phosphate + L-glutamate [RHEA:23744]
Step 9 of 9: histidinol dehydrogenase (EC 1.1.1.23). Genes: hisD (AWB64_05225, A0A158I0E0), hisD (BSU04_44155, A0A226WME6), hisD (PAMC26510_24305, A0A242MI59)
  L-histidinol + 2 NAD(+) + H2O = L-histidine + 2 NADH + 3 H(+) [RHEA:20641]

Not placed at a step:
Other members. Genes: hisZ (AWB64_03136, A0A158GM21), hisZ (BSU04_30905, A0A226WV55), hisZ (PAMC26510_28440, A0A242MCE8)
